Glycolysis in Nocardia neocaledoniensis

Class: Carbohydrate degradation. Proteins placed by automatic annotation (unreviewed entries).

Sub-pathway: D-glyceraldehyde 3-phosphate and glycerone phosphate from D-glucose
Step 2 of 4: glucose-6-phosphate isomerase (EC 5.3.1.9). Genes: pgi (DFR69_10974, A0A317NAL0)
  alpha-D-glucose 6-phosphate = beta-D-fructose 6-phosphate [RHEA:11816]
Step 3 of 4: 6-phosphofructokinase (EC 2.7.1.11). Genes: pfkA (DFR69_101815, A0A317P328)
  beta-D-fructose 6-phosphate + ATP = beta-D-fructose 1,6-bisphosphate + ADP + H(+) [RHEA:16109]
Step 4 of 4: fructose-bisphosphate aldolase (EC 4.1.2.13). Genes: DFR69_10422 (A0A317NKJ8)
  beta-D-fructose 1,6-bisphosphate = D-glyceraldehyde 3-phosphate + dihydroxyacetone phosphate [RHEA:14729]

Sub-pathway: D-glyceraldehyde 3-phosphate from glycerone phosphate
Step 1 of 1: triose-phosphate isomerase (EC 5.3.1.1). Genes: tpiA (DFR69_101219, A0A317P0V5)
  D-glyceraldehyde 3-phosphate = dihydroxyacetone phosphate [RHEA:18585]

Sub-pathway: pyruvate from D-glyceraldehyde 3-phosphate
Step 2 of 5: phosphoglycerate kinase (EC 2.7.2.3). Genes: pgk (DFR69_101220, A0A317P359)
  (2R)-3-phosphoglycerate + ATP = (2R)-3-phospho-glyceroyl phosphate + ADP [RHEA:14801]
Step 3 of 5: phosphoglycerate mutase (2,3-diphosphoglycerate-dependent) (EC 5.4.2.11); phosphoglycerate mutase (2,3-diphosphoglycerate-independent) (EC 5.4.2.12). Genes: gpmA (DFR69_107224, A0A317NFR7)
  (2R)-2-phosphoglycerate = (2R)-3-phosphoglycerate [RHEA:15901]
Step 4 of 5: phosphopyruvate hydratase (EC 4.2.1.11). Genes: eno (DFR69_109205, A0A317NF03)
  (2R)-2-phosphoglycerate = phosphoenolpyruvate + H2O [RHEA:10164]
Step 5 of 5: pyruvate kinase (EC 2.7.1.40). Genes: DFR69_11280 (A0A317N5Q9)
  pyruvate + ATP = phosphoenolpyruvate + ADP + H(+) [RHEA:18157]
